Organism: Momordica charantia. Proteins placed by automatic annotation (unreviewed entries).

Sub-pathway: 2-dehydro-3-deoxy-D-gluconate from pectin
Step 1 of 5: pectinesterase (EC 3.1.1.11). Genes: LOC111006628 (A0A6J1BZD5), LOC111007857 (A0A6J1C394), LOC111007676 (A0A6J1C3U5), LOC111008131 (A0A6J1C3U9), LOC111008370 (A0A6J1C4T9), LOC111009129 (A0A6J1C7L2), LOC111009179 (A0A6J1C8E9), LOC111009492 (A0A6J1C9B7), LOC111009613 (A0A6J1C9G4), LOC111009624 (A0A6J1C9H6), LOC111009627 (A0A6J1CA70), LOC111009625 (A0A6J1CB56), LOC111009749 (A0A6J1CDJ5), LOC111010791 (A0A6J1CDY3), LOC111010530 (A0A6J1CG92), LOC111011565 (A0A6J1CGY8), LOC111011631 (A0A6J1CH86), LOC111011591 (A0A6J1CHN6), LOC111012508 (A0A6J1CN37), LOC111013943 (A0A6J1CQY5), LOC111013377 (A0A6J1CR03), LOC111014273 (A0A6J1CTT3), LOC111014609 (A0A6J1CVJ2), LOC111015484 (A0A6J1CWP4), LOC111015311 (A0A6J1CXF3), LOC111015570 (A0A6J1CYB2), LOC111015541 (A0A6J1CZ83), LOC111015555 (A0A6J1CZ97), LOC111015559 (A0A6J1CZA2), LOC111015995 (A0A6J1CZF5), LOC111016136 (A0A6J1D0G1), LOC111016481 (A0A6J1D0K0), LOC111016139 (A0A6J1D1F9), LOC111016876 (A0A6J1D381), LOC111018522 (A0A6J1D863), LOC111018622 (A0A6J1D8L4), LOC111018528 (A0A6J1DAG5), LOC111019286 (A0A6J1DCN7), LOC111020324 (A0A6J1DEK2), LOC111020411 (A0A6J1DEW6), LOC111020634 (A0A6J1DGG5), LOC111020325 (A0A6J1DGW6), LOC111020595 (A0A6J1DHP7), LOC111020589 (A0A6J1DHQ9), LOC111021503 (A0A6J1DL06), LOC111021954 (A0A6J1DMM2), LOC111023271 (A0A6J1DQ27), LOC111023848 (A0A6J1DWQ8), LOC111024627 (A0A6J1DY95), LOC111025631 (A0A6J1DZ72), LOC111025994 (A0A6J1DZE7)
  [(1->4)-alpha-D-galacturonosyl methyl ester](n) + n H2O = [(1->4)-alpha-D-galacturonosyl](n) + n methanol + n H(+) [RHEA:22380]

Not placed at a step:
Other members. Genes: LOC111004807 (A0A6J1BR07), LOC111005923 (A0A6J1BVN3), LOC111006021 (A0A6J1BWP8), LOC111006418 (A0A6J1BYH1), LOC111009024 (A0A6J1C762), LOC111009084 (A0A6J1C826), LOC111008879 (A0A6J1C888), LOC111008805 (A0A6J1C9Z6), LOC111009920 (A0A6J1CB90), LOC111010036 (A0A6J1CBN1), LOC111013705 (A0A6J1CQQ2), LOC111013456 (A0A6J1CR39), LOC111013726 (A0A6J1CRY0), LOC111016150 (A0A6J1CZC3), LOC111018911 (A0A6J1DBB6), LOC111019197 (A0A6J1DCW5), LOC111019925 (A0A6J1DFD2), LOC111023201 (A0A6J1DQ60), LOC111025969 (A0A6J1E2U6)

Pathway: pectin degradation (glycan metabolism) in Momordica charantia.
